One subsystem of EMBL GEMs Prevotella stercorea DSM 18206, a genome-scale metabolic model of Prevotella stercorea DSM 18206: 4 reactions and 3 genes.
The model file names no subsystems; reactions are grouped by the subsystem or pathway that their identifiers have in BiGG, VMH, KEGG or MetaCyc, so a group may be only a fragment of its pathway.

1. Malic enzyme (NADP), EC 1.1.1.40
   L-Malate + NADP+ -> CO2 + NADPH + Pyruvate  (cytosol)
   Genes: HMPREF0673_RS07300

2. Inorganic diphosphatase, EC 3.6.1.1
   H2O + Diphosphate -> H+ + 2 Phosphate  (cytosol)
   Genes: surE

3. Inorganic triphosphatase, EC 3.6.1.25
   H2O + Inorganic triphosphate -> H+ + Phosphate + Diphosphate  (cytosol)
   Genes: surE

4. Phosphoenolpyruvate carboxykinase, EC 4.1.1.49
   ATP + Oxaloacetate -> ADP + CO2 + Phosphoenolpyruvate  (cytosol)
   Genes: pckA

Genes: HMPREF0673_RS07300, surE, pckA

Subsystem: Anaplerotic Reactions